A KEGG organism pathway
Organism: Pseudoalteromonas translucida KMM 520 (Prokaryotes > Bacteria > other Gammaproteobacteria > Pseudoalteromonas)
The steps and any description are KEGG's general ones. This genome's genes are matched to them by orthology.

## Genes
  wecA (PTRA_a0511): UDP-GlcNAc:undecaprenyl-phosphate GlcNAc-1-phosphate transferase [K02851; EC 2.7.8.33, 2.7.8.35]

This pathway is O-Antigen repeat unit biosynthesis - Pseudoalteromonas translucida KMM 520.
KEGG pathway ptn00542
Class: Metabolism > Glycan biosynthesis and metabolism

O-antigen is a repetitive glycan polymer synthesized as the most variable part in the lipopolysaccharide (LPS) biosynthesis (map00541). Structural diversity of O-antigen repeat units results from genetic diversity as summarized here for completely sequenced Escherichia coli genomes, many of which are for pathogenic strains.
